5-methoxycarbonylmethyl-2-thiouridine-tRNA biosynthesis in Schistosoma bovis

Class: tRNA modification. Proteins placed by automatic annotation (unreviewed entries).

Other members. Genes: DC041_0008913 (A0A430QHV7), DC041_0004907 (A0A430QLI9), DC041_0001517 (A0A430QML5), DC041_0001804 (A0A430QPG4), DC041_0002942 (A0A430QQT7), DC041_0002333 (A0A430QSN0), DC041_0012867 (A0A430QUK4)
